# Cell wall organisation > cellulose > cellulose-hemicellulose network assembly > regulatory protein (COB)

Organism: Marchantia polymorpha
Source: MapMan bin assignment (MapMan store resource 538)

Genes assigned to this bin (3):
- mapoly0001s0100
- mapoly0001s0227
- mapoly0057s0007

Identifier: 21.1.2.2
Parent bin: Cell wall organisation > cellulose > cellulose-hemicellulose network assembly
